# LOC106339373 targets

Organism: Brassica oleracea
Source: PlantRegMap

Genes with the motif in their promoter (1167):
LOC106330044, LOC106324542, LOC106339105, LOC106297344, LOC106327090, LOC106330990, LOC106301100, LOC106343487, LOC106306373, LOC106318393, LOC106313846, LOC106292666, LOC106333360, LOC106308704, LOC106331844, LOC106344317, LOC106327188, LOC106296447, LOC106329288, LOC106298147, LOC106328865, LOC106310588, LOC106311460, LOC106332578, LOC106311281,
LOC106328125, LOC106316436, LOC106327500, LOC106313074, LOC106316319, LOC106328381, LOC106335973, LOC106301846, LOC106298929, LOC106322761, LOC106310006, LOC106342121, LOC106295057, LOC106317468, LOC106329174, LOC106295527, LOC106293808, LOC106300918, LOC106330172, LOC106316387, LOC106323572, LOC106310585, LOC106322997, LOC106344724, LOC106333304,
LOC106299813, LOC106295354, LOC106297333, LOC106327476, LOC106317908, LOC106303180, LOC106305422, TRNAG-UCC, LOC106295162, LOC106323279, LOC106330745, LOC106316756, LOC106308143, LOC106340445, LOC106329529, LOC106326759, LOC106297087, LOC106343993, LOC106331519, TRNAP-UGG, LOC106314600, LOC106305374, LOC106340738, LOC106299915, LOC106311606,
LOC106333761, LOC106307878, LOC106300519, LOC106298523, LOC106315550, LOC106320633, LOC106343822, LOC106299634, LOC106305637, LOC106309921, LOC106344837, LOC106292209, LOC106330312, LOC106316059, LOC106339861, LOC106324429, LOC106344179, LOC106300007, LOC106305341, LOC106325873, LOC106327007, LOC106322490, LOC106344230, LOC106307528, LOC106338120,
LOC106296480, LOC106314804, LOC106309011, LOC106309372, LOC106315308, LOC106309477, LOC106336037, LOC106295533, LOC106297916, LOC106292263, LOC106307471, LOC106331724, LOC106310237, LOC106319873, LOC106308437, LOC106318423, LOC106294090, LOC106344821, LOC106306359, LOC106337302, LOC106294923, LOC106312302, LOC106319506, LOC106308013, LOC106312624,
LOC106302831, LOC106344551, LOC106330677, LOC106333630, LOC106316269, LOC106339803, LOC106293666, LOC106312222, LOC106311188, LOC106298871, LOC106308497, LOC106314561, LOC106318022, LOC106333792, LOC106293723, LOC106325466, LOC106313391, LOC106303619, LOC106295202, LOC106315647, LOC106312561, LOC106325744, LOC106323456, LOC106308357, LOC106303542,
LOC106328035, LOC106298406, LOC106306880, LOC106319597, LOC106322878, LOC106311966, LOC106294268, LOC106315731, LOC106333193, LOC106311254, LOC106296545, LOC106299538, LOC106344245, LOC106335827, LOC106337212, LOC106295320, LOC106307303, LOC106314072, LOC106311879, LOC106313935, LOC106344472, LOC106308006, LOC106325836, LOC106315872, cob,
LOC106320327, LOC106344504, LOC106338664, LOC106295343, LOC106335119, LOC106314437, LOC106317643, LOC106330349, LOC106307583, LOC106325732, LOC106311902, LOC106323698, LOC106316146, LOC106322691, LOC106338721, LOC106332493, LOC106331196, LOC106309455, LOC106306778, LOC106340555, LOC106338469, LOC106294465, LOC106338203, LOC106309719, LOC106329493,
LOC106333189, LOC106333511, LOC106336438, LOC106329491, LOC106341911, LOC106318062, LOC106313425, LOC106320083, LOC106313271, LOC106340924, LOC106293384, LOC106313244, LOC106331865, LOC106317689, LOC106299736, LOC106308936, LOC106332935, LOC106299207, LOC106313897, LOC106317106, LOC106308021, LOC106344279, LOC106339075, LOC106336971, LOC106297894,
LOC106294288, LOC106310189, LOC106300578, LOC106313657, LOC106341438, LOC106332699, LOC106304721, LOC106300325, LOC106292578, LOC106331040, LOC106338890, LOC106337089, LOC106341904, LOC106308075, LOC106324389, LOC106298527, LOC106303461, LOC106327525, LOC106322912, LOC106292406, LOC106339532, LOC106297956, LOC106336218, LOC106344499, LOC106311729,
LOC106294083, LOC106311937, LOC106319053, LOC106329871, LOC106334101, LOC106331262, LOC106329392, LOC106342907, LOC106324879, LOC106299900, LOC106328794, LOC106300134, LOC106321454, LOC106301240, LOC106305549, LOC106343410, LOC106316982, LOC106345021, LOC106344012, LOC106294401, LOC106304192, LOC106313362, LOC106301708, LOC106331269, LOC106329015,
LOC106306471, TRNAK-CUU, LOC106293701, LOC106304582, TRNAQ-UUG, LOC106328729, LOC106314463, LOC106310028, LOC106310290, LOC106338243, LOC106313997, LOC106298826, LOC106341291, LOC106306668, LOC106302662, LOC106317387, LOC106331742, LOC106305009, LOC106313469, LOC106334915, LOC106327086, LOC106306719, LOC106326453, LOC106310787, LOC106296705,
LOC106316671, LOC106309989, LOC106300879, LOC106303032, LOC106300174, LOC106297731, LOC106299113, LOC106324192, LOC106326299, LOC106334465, LOC106332233, LOC106330274, LOC106303268, LOC106339844, LOC106338736, LOC106335312, LOC106341816, LOC106298220, orf115c, LOC106295979, LOC106307441, LOC106320160, LOC106343533, LOC106329855, LOC106307093,
LOC106310855, LOC106315631, LOC106344418, LOC106294347, LOC106334084, LOC106318171, LOC106338689, LOC106293690, LOC106310571, LOC106336819, TRNAF-GAA, LOC106292336, LOC106306686, LOC106306506, LOC106342497, LOC106295797, LOC106312479, LOC106313325, LOC106318341, LOC106293841, LOC106309968, LOC106343299, LOC106301024, LOC106295232, LOC106321538,
LOC106337964, LOC106309736, LOC106292650, LOC106329083, LOC106314146, atp1, LOC106301369, LOC106330331, LOC106342558, LOC106292988, LOC106317530, LOC106327456, LOC106307617, LOC106338600, LOC106320914, LOC106298160, LOC106333050, LOC106313958, LOC106325134, LOC106335849, LOC106325709, LOC106337597, LOC106339169, LOC106320299, LOC106305750,
LOC106332177, LOC106304021, LOC106315881, LOC106299958, LOC106341749, LOC106315272, LOC106330053, LOC106339193, LOC106306839, LOC106324759, LOC106335864, LOC106304427, LOC106318702, LOC106327648, LOC106309999, LOC106337958, LOC106294703, LOC106319406, LOC106306858, LOC106317598, LOC106336198, LOC106338442, LOC106334785, LOC106337960, LOC106301283,
LOC106316560, TRNAL-UAA, LOC106314233, LOC106304991, LOC106333291, LOC106325321, LOC106319846, LOC106311568, LOC106326356, LOC106329624, LOC106327458, LOC106302129, LOC106316673, LOC106340580, LOC106342564, LOC106327586, LOC106316149, LOC106332489, LOC106314814, LOC106331518, LOC106322719, LOC106344397, LOC106336316, LOC106334083, LOC106332716,
LOC106324973, LOC106308281, LOC106293375, LOC106321081, LOC106302075, LOC106335888, LOC106337215, LOC106298654, LOC106315925, LOC106332148, LOC106304356, LOC106330315, LOC106295900, LOC106300242, LOC106304137, LOC106331164, LOC106293098, LOC106314491, LOC106338184, LOC106333702, LOC106330295, LOC106298247, LOC106340360, LOC106316444, LOC106312892,
LOC106314024, LOC106331653, LOC106343634, LOC106329480, LOC106332297, LOC106343397, LOC106339074, LOC106315113, LOC106322418, LOC106311540, LOC106300041, LOC106330432, LOC106335291, LOC106294228, LOC106310241, LOC106343286, LOC106325872, LOC106338014, LOC106297908, LOC106299910, LOC106329698, LOC106327988, LOC106321449, LOC106325598, LOC106314897,
LOC106328388, LOC106331952, LOC106341648, LOC106305511, LOC106295138, LOC106325421, LOC106312285, LOC106314441, LOC106309299, LOC106301581, LOC106297993, LOC106344949, LOC106313321, LOC106303531, LOC106308067, LOC106313487, LOC106325627, LOC106318283, LOC106333061, LOC106333793, LOC106295522, LOC106320058, LOC106304765, LOC106343575, LOC106340471,
LOC106330623, LOC106325798, LOC106305121, LOC106310807, LOC106313577, LOC106331296, LOC106301504, LOC106298224, LOC106330747, LOC106323154, LOC106317139, LOC106307517, LOC106303105, LOC106303664, LOC106337298, LOC106307582, LOC106343547, LOC106306725, LOC106323150, LOC106327605, LOC106294168, LOC106332077, LOC106335180, LOC106311182, LOC106307129,
LOC106341521, LOC106333057, LOC106336675, LOC106307581, LOC106311667, LOC106296738, LOC106341679, LOC106324749, LOC106294370, LOC106298144, LOC106318645, LOC106342842, LOC106295752, LOC106294106, LOC106310007, LOC106322492, LOC106330419, LOC106335344, LOC106302648, LOC106299289, LOC106334544, LOC106298598, LOC106299881, LOC106322651, LOC106321845,
LOC106339986, LOC106314368, LOC106303571, LOC106331005, LOC106336991, LOC106329888, LOC106327066, LOC106318279, LOC106317812, LOC106333910, LOC106319618, LOC106298039, LOC106327440, LOC106309743, LOC106296367, LOC106325402, LOC106309278, LOC106308178, LOC106320667, LOC106335125, LOC106325649, LOC106295619, LOC106343273, LOC106329717, LOC106305709,
LOC106333571, LOC106315120, LOC106325299, LOC106299308, LOC106336013, LOC106293560, TRNAP-AGG, LOC106309008, LOC106327486, LOC106312157, LOC106332204, LOC106306480, LOC106296824, LOC106331755, LOC106299229, LOC106343709, LOC106338565, LOC106294050, LOC106333779, LOC106310676, LOC106328753, LOC106325914, LOC106321027, LOC106324337, LOC106320717,
LOC106331350, LOC106329087, LOC106329186, LOC106295785, LOC106329141, LOC106325099, LOC106307043, LOC106301500, LOC106342950, LOC106343521, LOC106324384, LOC106311073, LOC106337552, LOC106311362, LOC106314192, LOC106293456, LOC106341607, LOC106306574, LOC106327660, LOC106336151, LOC106331843, LOC106314710, LOC106307551, LOC106299137, LOC106338852,
LOC106331242, LOC106333174, TRNAS-GCU, LOC106334671, LOC106304160, LOC106310268, LOC106306644, LOC106308299, LOC106333296, LOC106343542, LOC106308457, LOC106335562, LOC106334846, LOC106296875, LOC106343753, LOC106299165, LOC106334261, LOC106328367, LOC106293000, LOC106343664, LOC106335974, LOC106325276, LOC106306754, LOC106309744, LOC106306991,
LOC106298521, LOC106336226, TRNAA-AGC, LOC106309208, LOC106311511, LOC106328735, LOC106342080, LOC106297871, LOC106343485, LOC106313512, LOC106333135, LOC106321076, LOC106318179, TRNAR-ACG, LOC106307804, LOC106318063, LOC106292740, LOC106327143, LOC106333051, LOC106336627, LOC106300894, LOC106327735, LOC106298217, LOC106310735, LOC106335660,
LOC106340533, LOC106335389, LOC106313696, LOC106320441, LOC106325475, LOC106326360, LOC106325542, LOC106292194, TRNAR-UCU, LOC106318074, LOC106324744, LOC106300780, LOC106344436, LOC106297762, LOC106329112, LOC106309312, LOC106314094, LOC106294257, LOC106339738, LOC106318924, LOC106324297, LOC106337000, LOC106307680, LOC106320687, LOC106336566,
LOC106342424, LOC106334859, LOC106328135, LOC106296330, LOC106315713, LOC106337892, LOC106334923, LOC106341215, LOC106307771, LOC106295474, LOC106327734, LOC106310667, LOC106317320, LOC106309100, LOC106320312, LOC106329854, LOC106310298, LOC106324925, LOC106312127, LOC106343469, LOC106330064, LOC106323659, LOC106313227, LOC106344061, LOC106304378,
LOC106337564, LOC106307494, LOC106293888, LOC106331654, LOC106320361, LOC106298922, LOC106298226, LOC106295442, LOC106318850, LOC106328267, LOC106310011, LOC106344165, LOC106323836, LOC106298834, LOC106303536, LOC106318659, LOC106309662, LOC106301403, LOC106337195, LOC106344707, LOC106320228, LOC106301116, LOC106294204, LOC106340936, LOC106329085,
LOC106313670, LOC106329147, LOC106294702, LOC106327302, LOC106296217, LOC106293510, LOC106339750, LOC106331233, LOC106324870, LOC106342883, LOC106334828, LOC106332092, LOC106301901, LOC106301760, LOC106305225, LOC106317583, LOC106310204, LOC106333367, LOC106297924, LOC106329363, LOC106293904, LOC106334774, LOC106341861, LOC106343883, LOC106331112,
LOC106294017, LOC106319489, LOC106292793, LOC106343334, LOC106338069, LOC106312406, LOC106331480, LOC106316797, LOC106301132, LOC106318460, LOC106316967, LOC106343222, LOC106309112, LOC106322931, LOC106341539, LOC106309469, LOC106315920, LOC106306431, LOC106342241, LOC106330725, LOC106328014, LOC106338920, LOC106304499, LOC106309376, LOC106337875,
LOC106338723, LOC106336216, LOC106329995, LOC106326354, LOC106305608, LOC106308826, LOC106299028, LOC106296319, LOC106323644, LOC106297905, LOC106317699, LOC106325435, LOC106307001, LOC106345135, LOC106331976, LOC106304605, LOC106312082, LOC106335932, LOC106333721, LOC106344497, LOC106342347, LOC106301592, LOC106324312, LOC106328587, LOC106342869,
LOC106341214, LOC106338082, LOC106323351, LOC106328291, LOC106302015, LOC106342340, LOC106340264, LOC106323314, LOC106310928, LOC106300516, LOC106310457, LOC106319225, LOC106338855, LOC106341956, LOC106343914, LOC106335623, LOC106328136, LOC106308237, LOC106305710, LOC106323674, LOC106307877, LOC106314622, LOC106313439, LOC106297321, LOC106296540,
LOC106303465, LOC106311720, LOC106322593, LOC106312515, LOC106302798, LOC106317487, LOC106336302, LOC106301506, LOC106326112, LOC106315944, LOC106311156, LOC106298169, LOC106302079, LOC106333469, LOC106302898, LOC106341912, LOC106342407, LOC106310706, LOC106340358, LOC106302957, LOC106311230, LOC106313448, LOC106333022, LOC106316469, LOC106300850,
LOC106307920, LOC106314315, LOC106293010, LOC106333662, LOC106316708, LOC106309245, LOC106325244, LOC106293774, LOC106332027, LOC106329088, LOC106333976, LOC106293128, LOC106333072, LOC106330162, LOC106307136, LOC106320154, LOC106302370, LOC106326900, LOC106306591, LOC106305607, LOC106333563, LOC106305597, LOC106326454, LOC106331482, LOC106314699,
LOC106311458, LOC106335253, LOC106313287, LOC106317168, LOC106300308, LOC106309251, LOC106308231, LOC106299663, LOC106292857, LOC106340069, LOC106296426, LOC106316030, LOC106313767, LOC106317267, LOC106311853, LOC106326490, LOC106293786, LOC106294628, LOC106295324, LOC106300810, LOC106325420, LOC106336721, LOC106316990, LOC106324793, LOC106314162,
LOC106332720, LOC106339400, LOC106339226, LOC106325869, LOC106315853, LOC106337171, LOC106321015, LOC106310981, LOC106305955, LOC106304195, LOC106332695, LOC106324387, LOC106295323, LOC106309450, LOC106321077, LOC106304817, LOC106298839, LOC106342510, LOC106302498, LOC106319738, LOC106343967, LOC106308953, LOC106321894, LOC106306178, LOC106307005,
LOC106305036, LOC106304026, LOC106338834, LOC106344119, LOC106293181, LOC106316599, LOC106306646, LOC106319759, LOC106300210, LOC106298557, LOC106306504, LOC106309415, LOC106335080, LOC106308166, LOC106335742, LOC106341422, LOC106329337, LOC106310554, LOC106324256, LOC106322465, LOC106312362, LOC106312713, LOC106320768, LOC106319425, LOC106330477,
LOC106301051, LOC106321565, LOC106343077, LOC106310872, LOC106311783, LOC106319524, LOC106311782, LOC106328699, LOC106297913, LOC106315109, LOC106328168, LOC106332167, LOC106304447, LOC106296409, LOC106302709, LOC106296009, LOC106314348, LOC106341320, LOC106305336, LOC106327889, LOC106314068, LOC106315366, LOC106322610, LOC106326738, LOC106320104,
LOC106338607, LOC106311253, LOC106317247, LOC106293787, LOC106294708, orf120, LOC106332899, LOC106335960, LOC106336901, LOC106307853, LOC106331230, LOC106334009, LOC106305046, LOC106296874, LOC106301516, LOC106318383, LOC106293077, LOC106308756, LOC106316867, LOC106328866, LOC106340229, LOC106313392, LOC106343017, LOC106298800, LOC106327267,
LOC106340401, LOC106310795, LOC106341639, LOC106319422, LOC106306688, LOC106316935, LOC106328450, LOC106336117, LOC106332051, LOC106314586, LOC106307997, LOC106297629, LOC106340281, LOC106302302, LOC106340973, LOC106340688, LOC106296248, LOC106320105, LOC106302418, LOC106332435, LOC106323976, LOC106321531, TRNAP-CGG, LOC106320811, LOC106341914,
LOC106342989, LOC106312596, LOC106330148, LOC106312103, LOC106319680, LOC106319161, LOC106302828, LOC106340972, LOC106308149, LOC106330355, LOC106342657, LOC106331432, LOC106326527, LOC106333086, LOC106298334, LOC106326919, LOC106324131, LOC106312312, LOC106301847, LOC106302530, LOC106324964, LOC106325491, LOC106294631, LOC106318677, LOC106317776,
LOC106326923, LOC106326899, LOC106293153, LOC106327054, LOC106343097, LOC106321521, LOC106320840, LOC106313913, LOC106326710, LOC106304019, LOC106329468, LOC106340811, LOC106308320, LOC106294557, LOC106339058, LOC106328449, LOC106294061, LOC106313040, LOC106295279, LOC106323085, LOC106303715, LOC106300963, LOC106323218, LOC106292274, LOC106308965,
LOC106328720, LOC106302270, LOC106314606, LOC106327030, LOC106338564, LOC106334999, LOC106323606, LOC106315062, LOC106316104, LOC106344786, LOC106340302, LOC106339821, LOC106335432, LOC106327183, LOC106329969, LOC106302759, LOC106293444, LOC106341409, LOC106314199, LOC106335483, LOC106294070, LOC106311116, LOC106311464, LOC106326598, LOC106294100,
LOC106313982, LOC106304968, LOC106295021, LOC106333846, LOC106323418, LOC106341806, LOC106332868, LOC106298525, LOC106298777, LOC106317757, LOC106300543, LOC106303369, LOC106333948, LOC106319624, LOC106340950, LOC106319307, LOC106313024, LOC106315470, LOC106328473, LOC106308947, LOC106341307, LOC106307489, LOC106339220, LOC106328641, LOC106294492,
LOC106335230, LOC106309430, LOC106327209, LOC106312759, LOC106305349, LOC106298061, LOC106305179, LOC106299673, LOC106305831, LOC106313755, LOC106293467, LOC106341776, LOC106306017, LOC106322979, LOC106295408, LOC106343253, LOC106292896
